Cell Envelope Biosynthesis in Geodermatophilus amargosae DSM 46136
Subsystem of EMBL GEMs Geodermatophilus amargosae DSM 46136, a genome-scale metabolic model of Geodermatophilus amargosae DSM 46136. It holds 115 reactions and 49 genes.
The model file names no subsystems; reactions are grouped by the subsystem or pathway that their identifiers have in BiGG, VMH, KEGG or MetaCyc, so a group may be only a fragment of its pathway.

- Acetoacetyl-ACP + H+ + NADPH ⇌ (3R)-3-Hydroxyacyl-[acyl-carrier protein] + NADP+ in the cytosol. 3-oxoacyl-[acyl-carrier-protein] reductase (n-C4:0) (EC 1.1.1.100), encoded by WP_093582038.1 or WP_093582114.1 or WP_093584105.1.
- (3R)-3-Hydroxyacyl-[acyl-carrier protein] → But-2-enoyl-[acyl-carrier protein] + H2O in the cytosol. 3-hydroxyacyl-[acyl-carrier-protein] dehydratase (n-C4:0) (EC 4.2.1.58), no gene assigned.
- But-2-enoyl-[acyl-carrier protein] + H+ + NADH → Butyryl-ACP (n-C4:0ACP) + NAD+ in the cytosol. Enoyl-[acyl-carrier-protein] reductase (NADH) (n-C4:0) (EC 2.3.1.-), encoded by WP_093581462.1.
- Butyryl-ACP (n-C4:0ACP) + H+ + Malonyl-[acyl-carrier protein] → 3-Oxohexanoyl-[acyl-carrier protein] + Acyl carrier protein + CO2 in the cytosol. 3-oxoacyl-[acyl-carrier-protein] synthase (n-C6:0) (EC 2.3.1.86), encoded by WP_093581999.1 or WP_093582042.1 or WP_093583546.1.
- 3-Oxohexanoyl-[acyl-carrier protein] + H+ + NADPH ⇌ (R)-3-Hydroxyhexanoyl-[acyl-carrier protein] + NADP+ in the cytosol. 3-oxoacyl-[acyl-carrier-protein] reductase (n-C6:0) (EC 2.3.1.86), encoded by WP_093582038.1 or WP_093582114.1 or WP_093584105.1.
- (R)-3-Hydroxyhexanoyl-[acyl-carrier protein] → H2O + Trans-Hex-2-enoyl-[acyl-carrier protein] in the cytosol. 3-hydroxyacyl-[acyl-carrier-protein] dehydratase (n-C6:0) (EC 4.2.1.59), no gene assigned.
- H+ + NADH + Trans-Hex-2-enoyl-[acyl-carrier protein] → Hexanoyl-ACP (n-C6:0ACP) + NAD+ in the cytosol. Enoyl-[acyl-carrier-protein] reductase (NADH) (n-C6:0) (EC 2.3.1.-), encoded by WP_093581462.1.
- H+ + Hexanoyl-ACP (n-C6:0ACP) + Malonyl-[acyl-carrier protein] → 3-Oxooctanoyl-[acyl-carrier protein] + Acyl carrier protein + CO2 in the cytosol. 3-oxoacyl-[acyl-carrier-protein] synthase (n-C8:0) (EC 2.3.1.86), encoded by WP_093581999.1 or WP_093582042.1 or WP_093583546.1.
- 3-Oxooctanoyl-[acyl-carrier protein] + H+ + NADPH ⇌ (R)-3-Hydroxyoctanoyl-[acyl-carrier protein] + NADP+ in the cytosol. 3-oxoacyl-[acyl-carrier-protein] reductase (n-C8:0) (EC 2.3.1.86), encoded by WP_093582038.1 or WP_093582114.1 or WP_093584105.1.
- Acyl carrier protein + ATP + Tetradecanoate (n-C14:0) → AMP + Myristoyl-ACP (n-C14:0ACP) + Diphosphate in the cytosol. Acyl-[acyl-carrier-protein] synthetase (n-C14:0) (EC 6.2.1.20), encoded by WP_093578266.1 or WP_093582164.1 or (WP_093581569.1 and WP_093583544.1).
- H+ + Malonyl-[acyl-carrier protein] + Myristoyl-ACP (n-C14:0ACP) → 3-Oxohexadecanoyl-[acyl-carrier protein] + Acyl carrier protein + CO2 in the cytosol. 3-oxoacyl-[acyl-carrier-protein] synthase (n-C16:0) (EC 2.3.1.86), encoded by WP_093581999.1 or WP_093582042.1 or WP_093583546.1.
- 3-Oxohexadecanoyl-[acyl-carrier protein] + H+ + NADPH ⇌ R-3-hydroxypalmitoyl-[acyl-carrier protein] + NADP+ in the cytosol. 3-oxoacyl-[acyl-carrier-protein] reductase (n-C16:0) (EC 2.3.1.86), encoded by WP_093582038.1 or WP_093582114.1 or WP_093584105.1.
- R-3-hydroxypalmitoyl-[acyl-carrier protein] → H2O + Trans-Hexadec-2-enoyl-[acyl-carrier protein] in the cytosol. 3-hydroxyacyl-[acyl-carrier-protein] dehydratase (n-C16:0) (EC 4.2.1.59), no gene assigned.
- H+ + NADH + Trans-Hexadec-2-enoyl-[acyl-carrier protein] → NAD+ + Palmitoyl-ACP (n-C16:0ACP) in the cytosol. Enoyl-[acyl-carrier-protein] reductase (NADH) (n-C16:0) (EC 1.3.1.9), encoded by WP_093581462.1.
- H+ + Malonyl-[acyl-carrier protein] + Palmitoyl-ACP (n-C16:0ACP) → 3-Oxooctadecanoyl-[acyl-carrier protein] + Acyl carrier protein + CO2 in the cytosol. 3-oxoacyl-[acyl-carrier-protein] synthase (n-C18:0) (EC 2.3.1.41), encoded by WP_093581999.1 or WP_093582042.1.
- 3-Oxooctadecanoyl-[acyl-carrier protein] + H+ + NADPH ⇌ (R)-3-Hydroxyoctadecanoyl-[acyl-carrier protein] + NADP+ in the cytosol. 3-oxoacyl-[acyl-carrier-protein] reductase (n-C18:0) (EC 1.1.1.100), encoded by WP_093582038.1 or WP_093582114.1 or WP_093584105.1.
- (R)-3-Hydroxyoctadecanoyl-[acyl-carrier protein] → H2O + Trans-octadec-2-enoyl-[acyl-carrier protein] in the cytosol. 3-hydroxyacyl-[acyl-carrier-protein] dehydratase (n-C18:0) (EC 4.2.1.61), no gene assigned.
- H+ + NADH + Trans-octadec-2-enoyl-[acyl-carrier protein] → NAD+ + Octadecanoyl-ACP (n-C18:0ACP) in the cytosol. Enoyl-[acyl-carrier-protein] reductase (NADH) (n-C18:0) (EC 1.3.1.9), encoded by WP_093581462.1.
- H+ + NADPH + Trans-octadec-2-enoyl-[acyl-carrier protein] → NADP+ + Octadecanoyl-ACP (n-C18:0ACP) in the cytosol. Enoyl-[acyl-carrier-protein] reductase (NADPH) (n-C18:0) (EC 1.3.1.10), encoded by WP_093581462.1.
- Acyl carrier protein + ATP + Tetradecenoate (n-C14:1) → AMP + Diphosphate + Cis-tetradec-7-enoyl-[acyl-carrier protein] (n-C14:1) in the cytosol. Acyl-[acyl-carrier-protein] synthetase  (n-C14:1) (EC 6.2.1.20), encoded by WP_093578266.1 or WP_093582164.1 or (WP_093581569.1 and WP_093583544.1).
- H+ + Malonyl-[acyl-carrier protein] + Cis-tetradec-7-enoyl-[acyl-carrier protein] (n-C14:1) → 3-oxo-cis-palm-9-eoyl-[acyl-carrier protein] + Acyl carrier protein + CO2 in the cytosol. 3-oxoacyl-[acyl-carrier-protein] synthase (n-C16:1) (EC 2.3.1.41), encoded by WP_093581999.1 or WP_093582042.1.
- 3-oxo-cis-palm-9-eoyl-[acyl-carrier protein] + H+ + NADPH → (R)-3-hydroxy-cis-palm-9-eoyl-[acyl-carrier protein] + NADP+ in the cytosol. 3-oxoacyl-[acyl-carrier-protein] reductase (n-C16:1) (EC 1.1.1.100), encoded by WP_093582038.1 or WP_093582114.1 or WP_093584105.1.
- (R)-3-hydroxy-cis-palm-9-eoyl-[acyl-carrier protein] → H2O + Trans-3-cis-9-palmitoleoyl-[acyl-carrier protein] in the cytosol. 3-hydroxyacyl-[acyl-carrier-protein] dehydratase (n-C16:1) (EC 4.2.1.61), no gene assigned.
- H+ + NADH + Trans-3-cis-9-palmitoleoyl-[acyl-carrier protein] → Cis-hexadec-9-enoyl-[acyl-carrier protein] (n-C16:1) + NAD+ in the cytosol. Enoyl-[acyl-carrier-protein] reductase (NADH) (n-C16:1) (EC 1.3.1.9), encoded by WP_093581462.1.
- H+ + Cis-hexadec-9-enoyl-[acyl-carrier protein] (n-C16:1) + Malonyl-[acyl-carrier protein] → 3-oxo-cis-vacc-11-enoyl-[acyl-carrier protein] + Acyl carrier protein + CO2 in the cytosol. 3-oxoacyl-[acyl-carrier-protein] synthase (n-C18:1) (EC 2.3.1.179), encoded by WP_093581999.1 or WP_093582042.1.
- 3-oxo-cis-vacc-11-enoyl-[acyl-carrier protein] + H+ + NADPH → (R)-3-hydroxy-cis-vacc-11-enoyl-[acyl-carrier protein] + NADP+ in the cytosol. 3-oxoacyl-[acyl-carrier-protein] reductase (n-C18:1) (EC 1.1.1.100), encoded by WP_093582038.1 or WP_093582114.1 or WP_093584105.1.
- (R)-3-hydroxy-cis-vacc-11-enoyl-[acyl-carrier protein] → H2O + Trans-3-cis-11-vacceoyl-[acyl-carrier protein] in the cytosol. 3-hydroxyacyl-[acyl-carrier-protein] dehydratase (n-C18:1) (EC 4.2.1.61), no gene assigned.
- H+ + NADH + Trans-3-cis-11-vacceoyl-[acyl-carrier protein] → NAD+ + Cis-octadec-11-enoyl-[acyl-carrier protein] (n-C18:1) in the cytosol. Enoyl-[acyl-carrier-protein] reductase (NADH) (n-C18:1) (EC 1.3.1.9), encoded by WP_093581462.1.
- H+ + NADPH + Trans-3-cis-11-vacceoyl-[acyl-carrier protein] → NADP+ + Cis-octadec-11-enoyl-[acyl-carrier protein] (n-C18:1) in the cytosol. Enoyl-[acyl-carrier-protein] reductase (NADPH) (n-C18:1) (EC 1.3.1.10), encoded by WP_093581462.1.
- Acyl carrier protein + ATP + Hexadecanoate (n-C16:0) → AMP + Palmitoyl-ACP (n-C16:0ACP) + Diphosphate in the cytosol. Acyl-[acyl-carrier-protein] synthetase  (n-C16:0) (EC 6.2.1.20), encoded by WP_093578266.1 or WP_093582164.1 or (WP_093581569.1 and WP_093583544.1).
- Acyl carrier protein + ATP + Hexadecenoate (n-C16:1) → AMP + Cis-hexadec-9-enoyl-[acyl-carrier protein] (n-C16:1) + Diphosphate in the cytosol. Acyl-[acyl-carrier-protein] synthetase  (n-C16:1), encoded by WP_093578266.1 or WP_093582164.1 or (WP_093581569.1 and WP_093583544.1).
- Acyl carrier protein + ATP + Octadecenoate (n-C18:1) → AMP + Cis-octadec-11-enoyl-[acyl-carrier protein] (n-C18:1) + Diphosphate in the cytosol. Acyl-[acyl-carrier-protein] synthetase  (n-C18:1), encoded by WP_093578266.1 or WP_093582164.1 or (WP_093581569.1 and WP_093583544.1).
- Acyl carrier protein + ATP + Octadecanoate (n-C18:0) → AMP + Octadecanoyl-ACP (n-C18:0ACP) + Diphosphate in the cytosol. Acyl-[acyl-carrier-protein] synthetase  (n-C18:0) (EC 6.2.1.20), encoded by WP_093578266.1 or WP_093582164.1 or (WP_093581569.1 and WP_093583544.1).
- Acyl carrier protein + ATP + Dodecanoate (n-C12:0) → AMP + Dodecanoyl-ACP (n-C12:0ACP) + Diphosphate in the cytosol. Acyl-[acyl-carrier-protein] synthetase  (n-C12:0) (EC 6.2.1.), encoded by WP_093578266.1 or WP_093582164.1 or (WP_093581569.1 and WP_093583544.1).
- Dodecanoyl-ACP (n-C12:0ACP) + H+ + Malonyl-[acyl-carrier protein] → 3-Oxotetradecanoyl-[acyl-carrier protein] + Acyl carrier protein + CO2 in the cytosol. 3-oxoacyl-[acyl-carrier-protein] synthase (n-C14:0) (EC 2.3.1.86), encoded by WP_093581999.1 or WP_093582042.1 or WP_093583546.1.
- 3-Oxotetradecanoyl-[acyl-carrier protein] + H+ + NADPH ⇌ (R)-3-Hydroxytetradecanoyl-[acyl-carrier protein] + NADP+ in the cytosol. 3-oxoacyl-[acyl-carrier-protein] reductase (n-C14:0) (EC 2.3.1.86), encoded by WP_093582038.1 or WP_093582114.1 or WP_093584105.1.
- Acyl carrier protein + ATP + Decanoate (n-C10:0) → AMP + Decanoyl-ACP (n-C10:0ACP) + Diphosphate in the cytosol. Acyl-[acyl-carrier-protein] synthetase  (n-C10:0) (EC 6.2.1.20), encoded by WP_093578266.1 or WP_093582164.1 or (WP_093581569.1 and WP_093583544.1).
- Decanoyl-ACP (n-C10:0ACP) + H+ + Malonyl-[acyl-carrier protein] → 3-Oxododecanoyl-[acyl-carrier protein] + Acyl carrier protein + CO2 in the cytosol. 3-oxoacyl-[acyl-carrier-protein] synthase (n-C12:0) (EC 2.3.1.86), encoded by WP_093581999.1 or WP_093582042.1 or WP_093583546.1.
- 3-Oxododecanoyl-[acyl-carrier protein] + H+ + NADPH ⇌ (R)-3-Hydroxydodecanoyl-[acyl-carrier protein] + NADP+ in the cytosol. 3-oxoacyl-[acyl-carrier-protein] reductase (n-C12:0) (EC 2.3.1.86), encoded by WP_093582038.1 or WP_093582114.1 or WP_093584105.1.
- Acyl carrier protein + ATP + Octanoate (n-C8:0) → AMP + Octanoyl-ACP (n-C8:0ACP) + Diphosphate in the cytosol. Acyl-[acyl-carrier-protein] synthetase  (n-C8:0) (EC 6.2.1.), encoded by WP_093578266.1 or WP_093582164.1 or (WP_093581569.1 and WP_093583544.1).
- H+ + Malonyl-[acyl-carrier protein] + Octanoyl-ACP (n-C8:0ACP) → 3-Oxodecanoyl-[acyl-carrier protein] + Acyl carrier protein + CO2 in the cytosol. 3-oxoacyl-[acyl-carrier-protein] synthase (n-C10:0) (EC 2.3.1.86), encoded by WP_093581999.1 or WP_093582042.1 or WP_093583546.1.
- 3-Oxodecanoyl-[acyl-carrier protein] + H+ + NADPH ⇌ (R)-3-Hydroxydecanoyl-[acyl-carrier protein] + NADP+ in the cytosol. 3-oxoacyl-[acyl-carrier-protein] reductase (n-C10:0) (EC 2.3.1.86), encoded by WP_093582038.1 or WP_093582114.1 or WP_093584105.1.
- (R)-3-Hydroxydecanoyl-[acyl-carrier protein] → H2O + Trans-Dec-2-enoyl-[acyl-carrier protein] in the cytosol. 3-hydroxyacyl-[acyl-carrier-protein] dehydratase (n-C10:0) (EC 4.2.1.59), no gene assigned.
- H+ + NADH + Trans-Dec-2-enoyl-[acyl-carrier protein] → Decanoyl-ACP (n-C10:0ACP) + NAD+ in the cytosol. Enoyl-[acyl-carrier-protein] reductase (NADH) (n-C10:0) (EC 2.3.1.-), encoded by WP_093581462.1.
- H+ + NADPH + Trans-Dec-2-enoyl-[acyl-carrier protein] → Decanoyl-ACP (n-C10:0ACP) + NADP+ in the cytosol. Enoyl-[acyl-carrier-protein] reductase (NADPH) (n-C10:0) (EC 2.3.1.86), encoded by WP_093581462.1.
- Trans-Dec-2-enoyl-[acyl-carrier protein] ⇌ Cis-dec-3-enoyl-[acyl-carrier protein] (n-C10:1) in the cytosol. Trans-2-decenoyl-ACP isomerase, no gene assigned.
- Cis-dec-3-enoyl-[acyl-carrier protein] (n-C10:1) + H+ + Malonyl-[acyl-carrier protein] → 3-oxo-cis-dodec-5-enoyl-[acyl-carrier protein] + Acyl carrier protein + CO2 in the cytosol. 3-oxoacyl-[acyl-carrier-protein] synthase (n-C12:1) (EC 2.3.1.41), encoded by WP_093581999.1 or WP_093582042.1.
- 3-oxo-cis-dodec-5-enoyl-[acyl-carrier protein] + H+ + NADPH → (R)-3-hydroxy-cis-dodec-5-enoyl-[acyl-carrier protein] + NADP+ in the cytosol. 3-oxoacyl-[acyl-carrier-protein] reductase (n-C12:1) (EC 1.1.1.100), encoded by WP_093582038.1 or WP_093582114.1 or WP_093584105.1.
- (R)-3-hydroxy-cis-dodec-5-enoyl-[acyl-carrier protein] → H2O + Trans-3-cis-5-dodecenoyl-[acyl-carrier protein] in the cytosol. 3-hydroxyacyl-[acyl-carrier-protein] dehydratase (n-C12:1) (EC 4.2.1.61), no gene assigned.
- H+ + NADH + Trans-3-cis-5-dodecenoyl-[acyl-carrier protein] → Cis-dodec-5-enoyl-[acyl-carrier protein] (n-C12:1) + NAD+ in the cytosol. Enoyl-[acyl-carrier-protein] reductase (NADH) (n-C12:1) (EC 1.3.1.9), encoded by WP_093581462.1.
- Cis-dodec-5-enoyl-[acyl-carrier protein] (n-C12:1) + H+ + Malonyl-[acyl-carrier protein] → 3-oxo-cis-myristol-7-eoyl-[acyl-carrier protein] + Acyl carrier protein + CO2 in the cytosol. 3-oxoacyl-[acyl-carrier-protein] synthase (n-C14:1) (EC 2.3.1.41), encoded by WP_093581999.1 or WP_093582042.1.
- 3-oxo-cis-myristol-7-eoyl-[acyl-carrier protein] + H+ + NADPH → (R)-3-hydroxy-cis-myristol-7-eoyl-[acyl-carrier protein] + NADP+ in the cytosol. 3-oxoacyl-[acyl-carrier-protein] reductase (n-C14:1) (EC 1.1.1.100), encoded by WP_093582038.1 or WP_093582114.1 or WP_093584105.1.
- (R)-3-hydroxy-cis-myristol-7-eoyl-[acyl-carrier protein] → H2O + Trans-3-cis-7-myristoleoyl-[acyl-carrier protein] in the cytosol. 3-hydroxyacyl-[acyl-carrier-protein] dehydratase (n-C14:1) (EC 4.2.1.61), no gene assigned.
- H+ + NADH + Trans-3-cis-7-myristoleoyl-[acyl-carrier protein] → NAD+ + Cis-tetradec-7-enoyl-[acyl-carrier protein] (n-C14:1) in the cytosol. Enoyl-[acyl-carrier-protein] reductase (NADH) (n-C14:1) (EC 1.3.1.9), encoded by WP_093581462.1.
- H+ + NADPH + Trans-3-cis-7-myristoleoyl-[acyl-carrier protein] → NADP+ + Cis-tetradec-7-enoyl-[acyl-carrier protein] (n-C14:1) in the cytosol. Enoyl-[acyl-carrier-protein] reductase (NADPH) (n-C14:1) (EC 1.3.1.10), encoded by WP_093581462.1.
- H+ + NADPH + Trans-3-cis-5-dodecenoyl-[acyl-carrier protein] → Cis-dodec-5-enoyl-[acyl-carrier protein] (n-C12:1) + NADP+ in the cytosol. Enoyl-[acyl-carrier-protein] reductase (NADPH) (n-C12:1) (EC 1.3.1.10), encoded by WP_093581462.1.
- H+ + NADPH + Trans-3-cis-9-palmitoleoyl-[acyl-carrier protein] → Cis-hexadec-9-enoyl-[acyl-carrier protein] (n-C16:1) + NADP+ in the cytosol. Enoyl-[acyl-carrier-protein] reductase (NADPH) (n-C16:1) (EC 1.3.1.10), encoded by WP_093581462.1.
- H+ + NADPH + Trans-Hexadec-2-enoyl-[acyl-carrier protein] → NADP+ + Palmitoyl-ACP (n-C16:0ACP) in the cytosol. Enoyl-[acyl-carrier-protein] reductase (NADPH) (n-C16:0) (EC 1.3.1.10), encoded by WP_093581462.1.
- H+ + NADPH + Trans-Hex-2-enoyl-[acyl-carrier protein] → Hexanoyl-ACP (n-C6:0ACP) + NADP+ in the cytosol. Enoyl-[acyl-carrier-protein] reductase (NADPH) (n-C6:0) (EC 2.3.1.86), encoded by WP_093581462.1.
- But-2-enoyl-[acyl-carrier protein] + H+ + NADPH → Butyryl-ACP (n-C4:0ACP) + NADP+ in the cytosol. Enoyl-[acyl-carrier-protein] reductase (NADPH) (n-C4:0) (EC 2.3.1.86), encoded by WP_093581462.1.
- 2 D-Alanine + ATP ⇌ ADP + D-Alanyl-D-alanine + H+ + Phosphate in the cytosol. D-alanine-D-alanine ligase (reversible) (EC 6.3.2.4), encoded by WP_093580016.1 or WP_093583012.1.
- D-Alanyl-D-alanine + ATP + UDP-N-acetylmuramoyl-L-alanyl-D-gamma-glutamyl-meso-2,6-diaminopimelate → ADP + H+ + Phosphate + UDP-N-acetylmuramoyl-L-alanyl-D-glutamyl-meso-2,6-diaminopimeloyl-D-alanyl-D-alanine in the cytosol. UDP-N-acetylmuramoyl-L-alanyl-D-glutamyl-meso-2,6-diaminopimeloyl-D-alanyl-D-alanine synthetase (EC 6.3.2.10), encoded by WP_093580328.1.
- Undecaprenyl phosphate + UDP-N-acetylmuramoyl-L-alanyl-D-glutamyl-meso-2,6-diaminopimeloyl-D-alanyl-D-alanine → Undecaprenyl-diphospho-N-acetylmuramoyl-L-alanyl-D-glutamyl-meso-2,6-diaminopimeloyl-D-alanyl-D-alanine + UMP in the cytosol. Phospho-N-acetylmuramoyl-pentapeptide-transferase (meso-2,6-diaminopimelate) (EC 2.7.8.13), encoded by WP_093580330.1.
- UDP-N-acetyl-D-glucosamine + Undecaprenyl-diphospho-N-acetylmuramoyl-L-alanyl-D-glutamyl-meso-2,6-diaminopimeloyl-D-alanyl-D-alanine → H+ + Undecaprenyl-diphospho-N-acetylmuramoyl-(N-acetylglucosamine)-L-ala-D-glu-meso-2,6-diaminopimeloyl-D-ala-D-ala + UDP in the cytosol. UDP-N-acetylglucosamine-N-acetylmuramyl-(pentapeptide)pyrophosphoryl-undecaprenol N-acetylglucosamine transferase (EC 2.4.1.227), encoded by WP_093580441.1.
- Undecaprenyl-diphospho-N-acetylmuramoyl-(N-acetylglucosamine)-L-ala-D-glu-meso-2,6-diaminopimeloyl-D-ala-D-ala [cytosol] ⇌ Undecaprenyl-diphospho-N-acetylmuramoyl-(N-acetylglucosamine)-L-ala-D-glu-meso-2,6-diaminopimeloyl-D-ala-D-ala [extracellular space]. PBP substrate translocator, encoded by WP_093578883.1.
- Ethanolamine → Acetaldehyde + Ammonium in the cytosol. Ethanolamine ammonia-lyase (EC 4.3.1.7), encoded by WP_093582334.1 and WP_093582451.1.
- ATP [cytosol] + CoA [cytosol] + Decanoate (n-C10:0) [periplasm] + H+ [periplasm] → AMP [cytosol] + Decanoyl-CoA (n-C10:0CoA) [cytosol] + H+ [cytosol] + Diphosphate [cytosol]. Fatty-acid-CoA ligase (decanoate transport via vectoral Co-A coupling), encoded by WP_093577465.1 or WP_093577824.1 or WP_093578442.1 or WP_093581569.1 or WP_093582078.1 or WP_093582164.1 or WP_093582495.1 or WP_093582734.1.
- Decanoyl-CoA (n-C10:0CoA) + H2O → CoA + Decanoate (n-C10:0) + H+ in the cytosol. Fatty-acid-CoA thioesterase (decanoate) (EC 3.1.2.2), encoded by WP_093578491.1.
- ATP [cytosol] + CoA [cytosol] + Dodecanoate (n-C12:0) [periplasm] + H+ [periplasm] → AMP [cytosol] + Dodecanoyl-CoA (n-C12:0CoA) [cytosol] + H+ [cytosol] + Diphosphate [cytosol]. Fatty-acid-CoA ligase (dodecanoate transport via vectoral Co-A coupling), encoded by WP_093577465.1 or WP_093577824.1 or WP_093578442.1 or WP_093581569.1 or WP_093582078.1 or WP_093582164.1 or WP_093582495.1 or WP_093582734.1.
- Dodecanoyl-CoA (n-C12:0CoA) + H2O → CoA + Dodecanoate (n-C12:0) + H+ in the cytosol. Fatty-acid-CoA thioesterase (dodecanoate) (EC 3.1.2.2), encoded by WP_093578491.1.
- ATP [cytosol] + CoA [cytosol] + H+ [periplasm] + Tetradecanoate (n-C14:0) [periplasm] → AMP [cytosol] + H+ [cytosol] + Diphosphate [cytosol] + Tetradecanoyl-CoA (n-C14:0CoA) [cytosol]. Fatty-acid-CoA ligase (tetradecanoate transport via vectoral Co-A coupling), encoded by WP_093577465.1 or WP_093577824.1 or WP_093578442.1 or WP_093581569.1 or WP_093582078.1 or WP_093582164.1 or WP_093582495.1 or WP_093582734.1.
- H2O + Tetradecanoyl-CoA (n-C14:0CoA) → CoA + H+ + Tetradecanoate (n-C14:0) in the cytosol. Fatty-acid-CoA thioesterase (tetradecanoate) (EC 3.1.2.2), encoded by WP_093578491.1.
- ATP [cytosol] + CoA [cytosol] + H+ [periplasm] + Tetradecenoate (n-C14:1) [periplasm] → AMP [cytosol] + H+ [cytosol] + Diphosphate [cytosol] + Tetradecenoyl-CoA (n-C14:1CoA) [cytosol]. Fatty-acid-CoA ligase (tetradecenoate transport via vectoral Co-A coupling), encoded by WP_093577465.1 or WP_093577824.1 or WP_093581569.1 or WP_093582078.1 or WP_093582164.1 or WP_093582495.1.
- H2O + Tetradecenoyl-CoA (n-C14:1CoA) → CoA + H+ + Tetradecenoate (n-C14:1) in the cytosol. Fatty-acid-CoA thioesterase (tetradecenoate), encoded by WP_093578491.1.
- ATP [cytosol] + CoA [cytosol] + H+ [periplasm] + Hexadecanoate (n-C16:0) [periplasm] → AMP [cytosol] + H+ [cytosol] + Palmitoyl-CoA (n-C16:0CoA) [cytosol] + Diphosphate [cytosol]. Fatty-acid-CoA ligase (hexadecanoate transport via vectoral Co-A coupling), encoded by WP_093577465.1 or WP_093577824.1 or WP_093578442.1 or WP_093581569.1 or WP_093582078.1 or WP_093582164.1 or WP_093582495.1 or WP_093582734.1.
- H2O + Palmitoyl-CoA (n-C16:0CoA) → CoA + H+ + Hexadecanoate (n-C16:0) in the cytosol. Fatty-acid-CoA thioesterase (hexadecanoate) (EC 3.1.2.22), encoded by WP_093578491.1.
- ATP [cytosol] + CoA [cytosol] + H+ [periplasm] + Hexadecenoate (n-C16:1) [periplasm] → AMP [cytosol] + H+ [cytosol] + Hexadecenoyl-CoA (n-C16:1CoA) [cytosol] + Diphosphate [cytosol]. Fatty-acid-CoA ligase (hexadecenoate transport via vectoral Co-A coupling), encoded by WP_093577465.1 or WP_093577824.1 or WP_093581569.1 or WP_093582078.1 or WP_093582164.1 or WP_093582495.1.
- H2O + Hexadecenoyl-CoA (n-C16:1CoA) → CoA + H+ + Hexadecenoate (n-C16:1) in the cytosol. Fatty-acid-CoA thioesterase (hexadecenoate), encoded by WP_093578491.1.
- ATP [cytosol] + CoA [cytosol] + H+ [periplasm] + Octadecanoate (n-C18:0) [periplasm] → AMP [cytosol] + H+ [cytosol] + Diphosphate [cytosol] + Stearoyl-CoA (n-C18:0CoA) [cytosol]. Fatty-acid-CoA ligase (octadecanoate transport via vectoral Co-A coupling), encoded by WP_093577465.1 or WP_093577824.1 or WP_093581569.1 or WP_093582078.1 or WP_093582164.1 or WP_093582495.1.
- H2O + Stearoyl-CoA (n-C18:0CoA) → CoA + H+ + Octadecanoate (n-C18:0) in the cytosol. Fatty-acid-CoA thioesterase (octadecanoate) (EC 3.1.2.2), encoded by WP_093578491.1.
- ATP [cytosol] + CoA [cytosol] + H+ [periplasm] + Octadecenoate (n-C18:1) [periplasm] → AMP [cytosol] + H+ [cytosol] + Octadecenoyl-CoA (n-C18:1CoA) [cytosol] + Diphosphate [cytosol]. Fatty-acid-CoA ligase (octadecenoate transport via vectoral Co-A coupling), encoded by WP_093577465.1 or WP_093577824.1 or WP_093581569.1 or WP_093582078.1 or WP_093582164.1 or WP_093582495.1.
- H2O + Octadecenoyl-CoA (n-C18:1CoA) → CoA + H+ + Octadecenoate (n-C18:1) in the cytosol. Fatty-acid-CoA thioesterase (octadecenoate), encoded by WP_093578491.1.
- ATP [cytosol] + CoA [cytosol] + H+ [periplasm] + Hexanoate (n-C6:0) [periplasm] → AMP [cytosol] + H+ [cytosol] + Hexanoyl-CoA (n-C6:0CoA) [cytosol] + Diphosphate [cytosol]. Fatty-acid-CoA ligase (hexanoate transport via vectoral Co-A coupling), encoded by WP_093577465.1 or WP_093577824.1 or WP_093578442.1 or WP_093581569.1 or WP_093582078.1 or WP_093582164.1 or WP_093582495.1 or WP_093582734.1.
- H2O + Hexanoyl-CoA (n-C6:0CoA) → CoA + H+ + Hexanoate (n-C6:0) in the cytosol. Fatty-acid-CoA thioesterase (hexanoate), encoded by WP_093578491.1.
- ATP [cytosol] + CoA [cytosol] + H+ [periplasm] + Octanoate (n-C8:0) [periplasm] → AMP [cytosol] + H+ [cytosol] + Octanoyl-CoA (n-C8:0CoA) [cytosol] + Diphosphate [cytosol]. Fatty-acid-CoA ligase (octanoate transport via vectoral Co-A coupling), encoded by WP_093577465.1 or WP_093577824.1 or WP_093578442.1 or WP_093581569.1 or WP_093582078.1 or WP_093582164.1 or WP_093582495.1 or WP_093582734.1.
- H2O + Octanoyl-CoA (n-C8:0CoA) → CoA + H+ + Octanoate (n-C8:0) in the cytosol. Fatty-acid-CoA thioesterase (octanoate), encoded by WP_093578491.1.
- Acetyl-CoA + D-Glucosamine 1-phosphate → N-Acetyl-D-glucosamine 1-phosphate + CoA + H+ in the cytosol. Glucosamine-1-phosphate N-acetyltransferase (EC 2.3.1.157), encoded by WP_093579699.1.
- N-Acetyl-D-glucosamine 1-phosphate + H+ + UTP → Diphosphate + UDP-N-acetyl-D-glucosamine in the cytosol. UDP-N-acetylglucosamine diphosphorylase (EC 2.7.7.23), encoded by WP_093579699.1.
- Phosphoenolpyruvate + UDP-N-acetyl-D-glucosamine → Phosphate + UDP-N-acetyl-3-O-(1-carboxyvinyl)-D-glucosamine in the cytosol. UDP-N-acetylglucosamine 1-carboxyvinyltransferase (EC 2.5.1.7), encoded by WP_093579818.1 or WP_093583869.1.
- H+ + NADPH + UDP-N-acetyl-3-O-(1-carboxyvinyl)-D-glucosamine → NADP+ + UDP-N-acetylmuramate in the cytosol. UDP-N-acetylenolpyruvoylglucosamine reductase (EC 1.3.1.98), encoded by WP_093578284.1.
- L-Alanine + ATP + UDP-N-acetylmuramate → ADP + H+ + Phosphate + UDP-N-acetylmuramoyl-L-alanine in the cytosol. UDP-N-acetylmuramoyl-L-alanine synthetase (EC 6.3.2.8), no gene assigned.
- ATP + D-Glutamate + UDP-N-acetylmuramoyl-L-alanine → ADP + H+ + Phosphate + UDP-N-acetylmuramoyl-L-alanyl-D-glutamate in the cytosol. UDP-N-acetylmuramoyl-L-alanyl-D-glutamate synthetase (EC 6.3.2.9), encoded by WP_093578392.1.
- Meso-2,6-Diaminoheptanedioate + ATP + UDP-N-acetylmuramoyl-L-alanyl-D-glutamate → ADP + H+ + Phosphate + UDP-N-acetylmuramoyl-L-alanyl-D-gamma-glutamyl-meso-2,6-diaminopimelate in the cytosol. UDP-N-acetylmuramoyl-L-alanyl-D-glutamyl-meso-2,6-diaminopimelate synthetase (EC 6.3.2.13), encoded by WP_093577871.1 or WP_093580326.1.
- CTP + D-Glucose 1-phosphate + H+ ⇌ Diphosphate + CDP-glucose in the cytosol. Alpha-D-glucose cytidylyltransferase (EC 2.7.7.33), no gene assigned.
- CDP-glucose → H2O + CDP-4-dehydro-6-deoxy-D-glucose in the cytosol. CDP glucose 4 6 dehydratase (EC 4.2.1.45), no gene assigned.
- H+ + NADH + CDP-4-dehydro-6-deoxy-D-glucose → H2O + NAD+ + CDP-4-dehydro-3-6-dideoxy-D-glucose in the cytosol. CDP 4 dehydro 6 deoxyglucose reductase, no gene assigned.
- H+ + NADH + CDP-4-dehydro-3-6-dideoxy-D-glucose → NAD+ + CDP-abequose in the cytosol. CDP abequose synthase, no gene assigned.
- CDP-abequose + Undecaprenyl diphosphate galactose-rhamnose-mannose → CDP + H+ + Undecaprenyl diphosphate galactose-rhamnose-mannose-abequose in the cytosol. Abequosyl transferase, no gene assigned.
- Acetyl-CoA + Undecaprenyl diphosphate galactose-rhamnose-mannose-abequose → CoA + Undecaprenyl diphosphate galactose-rhamnose-mannose-abequose-acetyl in the cytosol. O-antigen Acetyl-Transferase, no gene assigned.
- DTTP + D-Glucose 1-phosphate + H+ → DTDPglucose + Diphosphate in the cytosol. Glucose-1-phosphate thymidylyltransferase (EC 2.7.7.24), encoded by WP_093577575.1 or WP_093578039.1.
- DTDPglucose → DTDP-4-dehydro-6-deoxy-D-glucose + H2O in the cytosol. DTDPglucose 4,6-dehydratase (EC 4.2.1.46), encoded by WP_093577576.1 or WP_093577854.1.
- DTDP-4-dehydro-6-deoxy-D-glucose → DTDP-4-dehydro-6-deoxy-L-mannose in the cytosol. DTDP-4-dehydrorhamnose 3,5-epimerase (EC 5.1.3.13), encoded by WP_093577940.1.
- DTDP-4-dehydro-6-deoxy-L-mannose + H+ + NADPH → DTDP-L-rhamnose + NADP+ in the cytosol. DTDP-4-dehydrorhamnose reductase (EC 1.1.1.133), encoded by WP_093577600.1.
- DTDP-L-rhamnose + Undecaprenyl diphosphate galactose → DTDP + H+ + Undecaprenyl diphosphate galactose-rhamnose in the cytosol. Rhamnosyl transferase, no gene assigned.
- GDP-D-mannose + Undecaprenyl diphosphate galactose-rhamnose → GDP + H+ + Undecaprenyl diphosphate galactose-rhamnose-mannose in the cytosol. Mannosyl transferase, no gene assigned.
- D-Glucose 1-phosphate + H+ + UTP → Diphosphate + UDPglucose in the cytosol. UTP-glucose-1-phosphate uridylyltransferase (irreversible) (EC 2.7.7.9), encoded by WP_093579714.1.
- H2O + 2 NAD+ + UDPglucose → 3 H+ + 2 NADH + UDP-D-glucuronate in the cytosol. UDPglucose 6-dehydrogenase (EC 1.1.1.22), encoded by WP_093577602.1 or WP_093583844.1.
- D-Fructose 6-phosphate + L-Glutamine → D-Glucosamine 6-phosphate + L-Glutamate in the cytosol. Glutamine-fructose-6-phosphate transaminase (EC 2.6.1.16), encoded by WP_093578169.1.
- D-Glutamate ⇌ L-Glutamate in the cytosol. Glutamate racemase (EC 5.1.1.3), no gene assigned.
- H2O + 1D-myo-Inositol 1-phosphate → Myo-Inositol + Phosphate in the cytosol. Myo-inositol 1-phosphatase (EC 3.1.3.25), encoded by WP_093582268.1 or WP_093584341.1.
- H2O + Undecaprenyl diphosphate → H+ + Phosphate + Undecaprenyl phosphate in the cytosol. Undecaprenyl-diphosphatase, encoded by WP_093578809.1.
- 2 H+ + Undecaprenyl phosphate + UDPgalactose → UMP + Undecaprenyl diphosphate galactose in the cytosol. Undecaprenol-phosphate galactosephosphotransferase, no gene assigned.
- GDP-D-mannose + H2O → GDP + H+ + D-Mannose in the cytosol. GDP-mannose mannosyl hydrolase, encoded by WP_093578009.1.
- GDP-D-mannose + H2O → GMP + 2 H+ + D-Mannose 1-phosphate in the cytosol. GDP-mannose phyrophosphatase (EC 3.6.1.21), encoded by WP_093579236.1.
- GDP + H+ + D-Mannose 1-phosphate → GDP-D-mannose + Phosphate in the cytosol. Mannose-1-phosphate guanylyltransferase (GDP) (EC 2.7.7.22), encoded by WP_093578042.1.